Brassinosteroid signaling

Organism: Arabidopsis lyrata
Source: Plant Reactome R-ALY-5632095; GO: brassinosteroid mediated signaling pathway (GO:0009742)

Inferred computationally, by protein orthology, from the curated rice pathway; names of forms and residue numbers follow that pathway's proteins.

Parent pathway: Hormone signaling, transport, and metabolism; Regulation of seed size

Steps, following the curated links (steps without a link are placed after those that make their inputs):

Reaction 1: OsBSU is phosphorylated
Inputs: OsBSU
Outputs: Phosphorylated OsBSU
Takes place in: cytosol
Catalysed by: phosphorylated OsBSK [plasma membrane], protein serine/threonine kinase activity (EC 2.7.11.-)
Where:
  OsBSU = any of LOC9308867, Homologues of OsBSU (LOC_Os12g42310)
  Homologues of OsBSU (LOC_Os12g42310) = any of LOC9315142, LOC9325756
  Phosphorylated OsBSU = any of Homologues of Phospho OsBSU, phospho-scaffold_603952.1 (LOC9308867)
  Homologues of Phospho OsBSU = any of phospho-fgenesh2_kg.4__676__AT2G27210.1 (LOC9315142), phospho-scaffold_100867.1 (LOC9325756)
  phospho-fgenesh2_kg.4__676__AT2G27210.1 (LOC9315142): with O-phospho-L-serine
  phospho-scaffold_100867.1 (LOC9325756): with O-phospho-L-serine
  phospho-scaffold_603952.1 (LOC9308867): with O-phospho-L-serine
  phosphorylated OsBSK = any of phospho-fgenesh2_kg.8__137__AT5G46570.1 (LOC9299474), phospho-fgenesh1_pm.C_scaffold_7000451
  phospho-fgenesh2_kg.8__137__AT5G46570.1 (LOC9299474): with O-phospho-L-serine
  phospho-fgenesh1_pm.C_scaffold_7000451: with O-phospho-L-serine

Reaction 2: phosphorylated BSU transported to nucleus
Inputs: Phosphorylated OsBSU [cytosol]
Outputs: Phosphorylated OsBSU [nucleoplasm]

Reaction 3: Phospho GSK is dephosphorylated
Inputs: phosphorylated Homologues of GSK1 (LOC_Os01g10840)
Outputs: Homologues of GSK1 (LOC_Os01g10840)
Takes place in: nucleoplasm
Catalysed by: Phosphorylated OsBSU, phosphatase activity (EC 3.1.3)
Where:
  Homologues of GSK1 (LOC_Os01g10840) = any of LOC9315363, LOC9325665, LOC9306097

Reaction 4: Phospho BZR/BES is dephosphorylated
Inputs: phosphoprylated BZR/BES
Outputs: BZR/BES
Takes place in: nucleoplasm
Catalysed by: PP2A, phosphoprotein phosphatase activity (EC 3.1.3.55)
Where:
  phosphoprylated BZR/BES = any of Homologues of Phospho BES, phospho-scaffold_202846.1 (LOC9323818)
  Homologues of Phospho BES = any of phospho-fgenesh2_kg.2__1777__AT1G75080.2 (LOC9325070), phospho-fgenesh2_kg.5__1413__AT3G50750.1 (LOC9313834), phospho-scaffold_700428.1 (LOC9303064), phospho-fgenesh2_kg.1__2112__AT1G19350.4 (LOC9326392)
  phospho-fgenesh2_kg.2__1777__AT1G75080.2 (LOC9325070): with O-phospho-L-serine
  phospho-fgenesh2_kg.5__1413__AT3G50750.1 (LOC9313834): with O-phospho-L-serine
  phospho-scaffold_700428.1 (LOC9303064): with O-phospho-L-serine
  phospho-fgenesh2_kg.1__2112__AT1G19350.4 (LOC9326392): with O-phospho-L-serine
  phospho-scaffold_202846.1 (LOC9323818): with O-phospho-L-serine
  BZR/BES = any of Homologues of BES like (LOC_Os07g39220), LOC9323818
  Homologues of BES like (LOC_Os07g39220) = any of LOC9325070, LOC9313834, LOC9303064, LOC9326392
  PP2A = any of Homologues of PP2A-like (LOC_Os01g49690), Homologues of PP2A-like (LOC_Os02g13110), Homologues of PP2A-like (LOC_Os03g62730), Homologues of PP2A-like (LOC_Os06g36770), Homologues of PP2A-like (LOC_Os09g11230), Homologues of PP2A-like (LOC_Os10g33680), Homologues of PP2A1 (LOC_Os06g36770), Homologues of PP2A2 (LOC_Os03g59060)
  Homologues of PP2A-like (LOC_Os01g49690) = any of LOC9319286, LOC9327631
  Homologues of PP2A-like (LOC_Os02g13110) = any of LOC9321499, LOC9329027, LOC9330390
  Homologues of PP2A-like (LOC_Os03g62730) = any of LOC9313013, LOC9328813
  Homologues of PP2A-like (LOC_Os06g36770) = any of LOC9329027, LOC9321499
  Homologues of PP2A-like (LOC_Os09g11230) = any of LOC9302158, PPX1
  Homologues of PP2A-like (LOC_Os10g33680) = any of LOC9299688, LOC9328252, LOC9327961, LOC110227271
  Homologues of PP2A1 (LOC_Os06g36770) = any of LOC9324233, LOC9324809, PP2A-2
  Homologues of PP2A2 (LOC_Os03g59060) = any of PP2A-4, PP2A-3
Next: step 5

Reaction 5: Transcription of LIC
Outputs: LOC9323652
Takes place in: nucleoplasm
Negative regulators: BZR/BES

Reaction 6: Transcription of BZR
Outputs: BZR/BES
Takes place in: nucleoplasm
Negative regulators: LOC9323652

Reaction 7: BZR recruits TPR
Inputs: BZR/BES + TPL/TPR
Outputs: BZR/TPR
Takes place in: nucleoplasm
Where:
  TPL/TPR = any of Homologues of TPL/TPR1 (Os01g0254100), Homologues of TPR3 (LOC_Os03g14980)
  Homologues of TPL/TPR1 (Os01g0254100) = any of LOC9321238, LOC9306257
  Homologues of TPR3 (LOC_Os03g14980) = any of LOC9326186, scaffold_203017.1
  BZR/TPR = complex of BZR/BES, TPL/TPR

Reaction 8: BZR interacts with PIF4
Inputs: BZR/BES + Homologues of PIF like (LOC_Os07g05010)
Outputs: BZR/PIF4
Takes place in: nucleoplasm
Where:
  Homologues of PIF like (LOC_Os07g05010) = any of PIL6, LOC9317951
  BZR/PIF4 = complex of BZR/BES, Homologues of PIF like (LOC_Os07g05010)

Reaction 9: BIM1 like interacts with BZR
Inputs: LOC9307379 + BZR/BES
Outputs: BZR/BIM1
Takes place in: nucleoplasm
Where:
  BZR/BIM1 = complex of LOC9307379, BZR/BES

Reaction 10: 14-3-3 retains Phospho BZR/BES in cytosol
Inputs: 14-3-3 + phosphoprylated BZR/BES
Outputs: 14-3-3/Phosphorylated BZR complex
Takes place in: cytosol
Negative regulators: 14-3-3/Phospho BKI1 complex
Where:
  14-3-3 = any of Homologues of 14-3-3 (LOC_Os02g36974), Homologues of 14-3-3 (LOC_Os08g37490)
  Homologues of 14-3-3 (LOC_Os02g36974) = any of LOC9304843, Al_scaffold_0006_1511, LOC9320390
  Homologues of 14-3-3 (LOC_Os08g37490) = any of LOC9302743, LOC9309527
  14-3-3/Phosphorylated BZR complex = complex of 14-3-3, phosphoprylated BZR/BES
  14-3-3/Phospho BKI1 complex = complex of 14-3-3, Ghost homologue of Phospho BKI1

Reaction 11: BZR/BES is phosphorylated
Inputs: BZR/BES
Outputs: phosphoprylated BZR/BES
Takes place in: nucleoplasm
Catalysed by: Homologues of GSK1 (LOC_Os01g10840), protein serine/threonine kinase activity (EC 2.7.11.-)
Activated by: 14-3-3/Phosphorylated BZR complex [cytosol]

Reaction 12: Phosphorylated BZR/BES transportd to the cytosol
Inputs: phosphoprylated BZR/BES [nucleoplasm]
Outputs: phosphoprylated BZR/BES [cytosol]

Reaction 13: Transcription of DLT
Outputs: fgenesh1_pg.C_scaffold_2000170
Takes place in: nucleoplasm

Participating genes (45): Al_scaffold_0006_1511, LOC110227271, LOC9299474, LOC9299688, LOC9302158, LOC9302743, LOC9303064, LOC9304843, LOC9306097, LOC9306257, LOC9307379, LOC9308867, LOC9309527, LOC9313013, LOC9313834, LOC9315142, LOC9315363, LOC9317951, LOC9319286, LOC9320390, LOC9321238, LOC9321499, LOC9323652, LOC9323818, LOC9324233, LOC9324809, LOC9325070, LOC9325665, LOC9325756, LOC9326186, LOC9326392, LOC9327631, LOC9327961, LOC9328252, LOC9328813, LOC9329027, LOC9330390, PIL6, PP2A-2, PP2A-3, PP2A-4, PPX1, fgenesh1_pg.C_scaffold_2000170, fgenesh1_pm.C_scaffold_7000451, scaffold_203017.1